L-methionine biosynthesis via de novo pathway in Candidatus Sulfurimonas marisnigri

Class: Amino-acid biosynthesis. Proteins placed by automatic annotation (unreviewed entries).

Sub-pathway: L-homoserine from L-aspartate
Step 1 of 3: aspartate kinase (EC 2.7.2.4). Genes: HUE87_02780 (A0A7S7RQZ1)
  L-aspartate + ATP = 4-phospho-L-aspartate + ADP [RHEA:23776]
Step 2 of 3: aspartate-semialdehyde dehydrogenase (EC 1.2.1.11). Genes: asd (HUE87_03610, A0A7S7RRA5)
  L-aspartate 4-semialdehyde + phosphate + NADP(+) = 4-phospho-L-aspartate + NADPH + H(+) [RHEA:24284]

Sub-pathway: L-methionine from L-homocysteine (MetH route)
Step 1 of 1: methionine synthase (EC 2.1.1.13). Genes: metH (HUE87_12195, A0A7S7M1N9)
  (6S)-5-methyl-5,6,7,8-tetrahydrofolate + L-homocysteine = (6S)-5,6,7,8-tetrahydrofolate + L-methionine [RHEA:11172]

Sub-pathway: O-acetyl-L-homoserine from L-homoserine
Step 1 of 1: homoserine O-acetyltransferase (EC 2.3.1.31). Genes: metXA (HUE87_04645, A0A7S7RRC6)
  L-homoserine + acetyl-CoA = O-acetyl-L-homoserine + CoA [RHEA:13701]

Not placed at a step:
Other members. Genes: HUE87_11355 (A0A7S7LZR0)
